Pyridoxal phosphate biosynthesis in Bryobacterales bacterium F-183

Genome GCA_016865505.2 (Acidobacteriota); 4 of 8 orthologous groups present.

- pdxA, 4-hydroxy-L-threonine phosphate dehydrogenase PdxA (COG1995; EC 1.1.1.262): F183_A40880 (BDC51773.1, 325 aa)
- pdxH, Pyridoxine/pyridoxamine 5'-phosphate oxidase (COG0259; EC 1.4.3.5): F183_A46680 (BDC52353.1, 214 aa)
- SNZ1, Pyridoxal 5'-phosphate synthase subunit PdxS (COG0214; EC 4.3.3.6): F183_A37390 (BDC51423.1, 294 aa)
- SNZ2, Pyridoxal 5'-phosphate synthase subunit PdxT (glutamine amidotransferase) (COG0311; EC 4.3.3.6): F183_A37380 (BDC51422.1, 182 aa)
Not found in this genome: PdxB (COG1052), dxs (COG1154), pdxJ (COG0854), pdxK (COG2240)
